D-alanine biosynthesis in Sutterella parvirubra YIT 11816

Class: Amino-acid biosynthesis. Proteins placed by automatic annotation (unreviewed entries).

Sub-pathway: D-alanine from L-alanine
Step 1 of 1: alanine racemase (EC 5.1.1.1). Genes: HMPREF9440_02406 (H3KI04)
  L-alanine = D-alanine [RHEA:20249]
